Organism: Beta vulgaris subsp. vulgaris
Source: SugarbeetCyc enzyme list, placed on PMN pathways by enzyme name (computationally predicted pathway/genome database)

Steps:
1. H+ + pyruvate => acetaldehyde + CO2 (EC 4.1.1.1)
   enzyme: pyruvate decarboxylase, encoded by BV8_181940_XSRA, BV5_103060_NJPG
2. acetaldehyde + NADH + H+ <=> ethanol + NAD+ (EC 1.1.1.1)
   enzyme: alcohol dehydrogenase, encoded by BV7_166210_ZDQX, BV7_167240_PYEX, BV8_189230_JUDK, BV1_008590_OIEF, BV1_010740_ERZT, BV1_010750_SGHE, BV_002030_YXKC, BV_002040_NNJQ, BV_002050_AUGJ, BV_007190_EFFR

Genes (12): BV8_181940_XSRA, BV5_103060_NJPG, BV7_166210_ZDQX, BV7_167240_PYEX, BV8_189230_JUDK, BV1_008590_OIEF, BV1_010740_ERZT, BV1_010750_SGHE, BV_002030_YXKC, BV_002040_NNJQ, BV_002050_AUGJ, BV_007190_EFFR

Pathway name: pyruvate fermentation to ethanol II

Identifier: PWY-5486
Synonyms: pyruvic acid fermentation to ethanol II
Pathway class: Pyruvate Fermentation to Ethanol
Linked pathways: pyruvate -> chitin deacetylation
Evidence in the reference record: computational

Summary (from the reference record of this pathway):
Plants need to be able to survive under low oxygen conditions, for example, during flooding. In order to be able to maintain glycolysis under these conditions, they need to regenerate NAD+ through fermentation. There is evidence for the presence of the two enzymes required for the conversion of pyruvate to ethanol via an acetaldehyde intermediate in Arabidopsis [PMID 12857811]. In general, this is a common natural pathway that is also used for the generation of alcoholic beverages and breads. The enzyme pyruvate decarboxylase (PDC) catalyzes the key step of this pathway. This enzyme is common in higher plants and fungi, but is rare in prokaryotes, and completely absent in animals[PMID 9655927]. The only prokaryotes in which PDC activity has been confirmed (as of 2007) are Zymomonas mobilis, Sarcina ventriculi, Clostridium botulinum, Acetobacter species and Erwinia amylovora. While the pathway in mostly known for its occurence in yeast, it is also common in higher plants upon conditions of oxygen deprivation caused by flooding (see sucrose degradation II (sucrose synthase)). General Background This pathway describes a fermentation of pyruvate to ethanol, a common natural pathway that is also used for the generation of alcoholic beverages and breads. The enzyme ENZRXN-12106 (PDC) catalyzes the key step of this pathway. This enzyme is common in higher plants and fungi, but is rare in prokaryotes, and completely absent in animals [PMID 9655927]. The only prokaryotes in which PDC activity has been confirmed (as of 2007) are Zymomonas mobilis, Clostridium ventriculi, Clostridium botulinum, Acetobacter species and Erwinia amylovora. While the pathway in mostly known for its occurence in yeast, it is also common in higher plants upon conditions of oxygen deprivation caused by flooding (see sucrose degradation II (sucrose synthase)).
